Organism: Capsella rubella
Source: PlantRegMap (part 1 of 2)
Method: promoter scan with the factor's binding motif, no further support

Genes with the motif in their promoter (1667):
Carubv10019067m.g, Carubv10017391m.g, Carubv10004260m.g, Carubv10025749m.g, Carubv10027364m.g, Carubv10022172m.g, Carubv10011180m.g, Carubv10022210m.g, Carubv10013149m.g, Carubv10028132m.g, Carubv10018806m.g, Carubv10006801m.g, Carubv10018686m.g, Carubv10007930m.g, Carubv10028297m.g, Carubv10010970m.g, Carubv10020683m.g, Carubv10004580m.g, Carubv10010431m.g, Carubv10005191m.g, Carubv10021851m.g, Carubv10016430m.g, Carubv10003827m.g, Carubv10018237m.g, Carubv10022469m.g,
Carubv10008192m.g, Carubv10002543m.g, Carubv10021798m.g, Carubv10010662m.g, Carubv10011694m.g, Carubv10010209m.g, Carubv10023511m.g, Carubv10010355m.g, Carubv10027915m.g, Carubv10013718m.g, Carubv10011950m.g, Carubv10010732m.g, Carubv10027997m.g, Carubv10002411m.g, Carubv10021297m.g, Carubv10007540m.g, Carubv10015744m.g, Carubv10018388m.g, Carubv10022194m.g, Carubv10013666m.g, Carubv10027385m.g, Carubv10007239m.g, Carubv10020726m.g, Carubv10020430m.g, Carubv10018890m.g,
Carubv10006019m.g, Carubv10008360m.g, Carubv10021169m.g, Carubv10021307m.g, Carubv10024125m.g, Carubv10015711m.g, Carubv10001403m.g, Carubv10027590m.g, Carubv10000116m.g, Carubv10009674m.g, Carubv10014702m.g, Carubv10024683m.g, Carubv10024591m.g, Carubv10021402m.g, Carubv10018385m.g, Carubv10023837m.g, Carubv10012506m.g, Carubv10008815m.g, Carubv10010126m.g, Carubv10017976m.g, Carubv10002433m.g, Carubv10015003m.g, Carubv10016231m.g, Carubv10010989m.g, Carubv10003768m.g,
Carubv10027536m.g, Carubv10001255m.g, Carubv10025184m.g, Carubv10011450m.g, Carubv10023698m.g, Carubv10023879m.g, Carubv10019163m.g, Carubv10010837m.g, Carubv10002287m.g, Carubv10012284m.g, Carubv10007184m.g, Carubv10011397m.g, Carubv10022268m.g, Carubv10020931m.g, Carubv10007938m.g, Carubv10003828m.g, Carubv10003675m.g, Carubv10019054m.g, Carubv10018258m.g, Carubv10004360m.g, Carubv10027955m.g, Carubv10004375m.g, Carubv10019368m.g, Carubv10023591m.g, Carubv10024780m.g,
Carubv10009192m.g, Carubv10006250m.g, Carubv10028638m.g, Carubv10021804m.g, Carubv10005875m.g, Carubv10015363m.g, Carubv10025190m.g, Carubv10012438m.g, Carubv10002941m.g, Carubv10014741m.g, Carubv10010677m.g, Carubv10009960m.g, Carubv10015917m.g, Carubv10011999m.g, Carubv10006566m.g, Carubv10022813m.g, Carubv10025309m.g, Carubv10022816m.g, Carubv10007361m.g, Carubv10025155m.g, Carubv10009323m.g, Carubv10016984m.g, Carubv10014656m.g, Carubv10016193m.g, Carubv10025689m.g,
Carubv10005074m.g, Carubv10013687m.g, Carubv10024067m.g, Carubv10015420m.g, Carubv10008543m.g, Carubv10001425m.g, Carubv10028341m.g, Carubv10015069m.g, Carubv10011269m.g, Carubv10010507m.g, Carubv10003704m.g, Carubv10028616m.g, Carubv10011224m.g, Carubv10017729m.g, Carubv10001230m.g, Carubv10027339m.g, Carubv10017903m.g, Carubv10014429m.g, Carubv10028007m.g, Carubv10016707m.g, Carubv10007784m.g, Carubv10019206m.g, Carubv10011579m.g, Carubv10000174m.g, Carubv10019102m.g,
Carubv10003887m.g, Carubv10022057m.g, Carubv10000168m.g, Carubv10012707m.g, Carubv10004035m.g, Carubv10022522m.g, Carubv10004898m.g, Carubv10025135m.g, Carubv10014254m.g, Carubv10027459m.g, Carubv10014378m.g, Carubv10007331m.g, Carubv10012446m.g, Carubv10000898m.g, Carubv10012023m.g, Carubv10009044m.g, Carubv10019169m.g, Carubv10013258m.g, Carubv10022533m.g, Carubv10018874m.g, Carubv10025640m.g, Carubv10014768m.g, Carubv10005244m.g, Carubv10006691m.g, Carubv10012511m.g,
Carubv10020443m.g, Carubv10021832m.g, Carubv10025196m.g, Carubv10009900m.g, Carubv10010114m.g, Carubv10013717m.g, Carubv10017549m.g, Carubv10019079m.g, Carubv10024579m.g, Carubv10003427m.g, Carubv10027599m.g, Carubv10014832m.g, Carubv10012169m.g, Carubv10022778m.g, Carubv10026512m.g, Carubv10000791m.g, Carubv10001026m.g, Carubv10004464m.g, Carubv10018956m.g, Carubv10005097m.g, Carubv10023462m.g, Carubv10014648m.g, Carubv10018503m.g, Carubv10005212m.g, Carubv10013977m.g,
Carubv10009481m.g, Carubv10004987m.g, Carubv10021608m.g, Carubv10004026m.g, Carubv10019270m.g, Carubv10006195m.g, Carubv10028438m.g, Carubv10021236m.g, Carubv10007876m.g, Carubv10021990m.g, Carubv10018320m.g, Carubv10016304m.g, Carubv10002632m.g, Carubv10012454m.g, Carubv10007601m.g, Carubv10015696m.g, Carubv10026962m.g, Carubv10018555m.g, Carubv10027492m.g, Carubv10011987m.g, Carubv10002586m.g, Carubv10003587m.g, Carubv10006875m.g, Carubv10027066m.g, Carubv10024635m.g,
Carubv10001579m.g, Carubv10027954m.g, Carubv10015592m.g, Carubv10017267m.g, Carubv10017884m.g, Carubv10026376m.g, Carubv10018315m.g, Carubv10025691m.g, Carubv10014259m.g, Carubv10023451m.g, Carubv10011398m.g, Carubv10000135m.g, Carubv10008229m.g, Carubv10007082m.g, Carubv10027772m.g, Carubv10028604m.g, Carubv10009421m.g, Carubv10027378m.g, Carubv10027174m.g, Carubv10015334m.g, Carubv10020996m.g, Carubv10014609m.g, Carubv10007476m.g, Carubv10021156m.g, Carubv10015894m.g,
Carubv10012716m.g, Carubv10014887m.g, Carubv10025873m.g, Carubv10015392m.g, Carubv10009435m.g, Carubv10023037m.g, Carubv10003942m.g, Carubv10011504m.g, Carubv10016141m.g, Carubv10011598m.g, Carubv10016423m.g, Carubv10003542m.g, Carubv10003696m.g, Carubv10025964m.g, Carubv10020574m.g, Carubv10022278m.g, Carubv10007033m.g, Carubv10015350m.g, Carubv10004361m.g, Carubv10008177m.g, Carubv10025423m.g, Carubv10018671m.g, Carubv10022943m.g, Carubv10026991m.g, Carubv10003193m.g,
Carubv10024353m.g, Carubv10018719m.g, Carubv10009598m.g, Carubv10024769m.g, Carubv10015039m.g, Carubv10016148m.g, Carubv10018781m.g, Carubv10013496m.g, Carubv10012918m.g, Carubv10001353m.g, Carubv10023029m.g, Carubv10005748m.g, Carubv10016063m.g, Carubv10007188m.g, Carubv10025272m.g, Carubv10025834m.g, Carubv10006735m.g, Carubv10024536m.g, Carubv10027452m.g, Carubv10012871m.g, Carubv10023069m.g, Carubv10005224m.g, Carubv10024496m.g, Carubv10019093m.g, Carubv10021950m.g,
Carubv10008663m.g, Carubv10021873m.g, Carubv10009235m.g, Carubv10000996m.g, Carubv10007334m.g, Carubv10026111m.g, Carubv10021270m.g, Carubv10016955m.g, Carubv10023093m.g, Carubv10028351m.g, Carubv10015436m.g, Carubv10002484m.g, Carubv10027055m.g, Carubv10019115m.g, Carubv10003311m.g, Carubv10028221m.g, Carubv10014142m.g, Carubv10025065m.g, Carubv10003535m.g, Carubv10016276m.g, Carubv10006201m.g, Carubv10023650m.g, Carubv10014203m.g, Carubv10025417m.g, Carubv10025319m.g,
Carubv10017144m.g, Carubv10001155m.g, Carubv10022471m.g, Carubv10008682m.g, Carubv10019011m.g, Carubv10004613m.g, Carubv10006860m.g, Carubv10003259m.g, Carubv10001705m.g, Carubv10006725m.g, Carubv10024538m.g, Carubv10027585m.g, Carubv10007176m.g, Carubv10018673m.g, Carubv10011179m.g, Carubv10018477m.g, Carubv10015068m.g, Carubv10015430m.g, Carubv10015120m.g, Carubv10011797m.g, Carubv10015825m.g, Carubv10024464m.g, Carubv10002911m.g, Carubv10019674m.g, Carubv10008099m.g,
Carubv10021944m.g, Carubv10014384m.g, Carubv10017717m.g, Carubv10017850m.g, Carubv10025593m.g, Carubv10015800m.g, Carubv10021299m.g, Carubv10023233m.g, Carubv10003277m.g, Carubv10025462m.g, Carubv10001492m.g, Carubv10007294m.g, Carubv10017448m.g, Carubv10023819m.g, Carubv10002408m.g, Carubv10019825m.g, Carubv10007446m.g, Carubv10025100m.g, Carubv10012804m.g, Carubv10016344m.g, Carubv10015438m.g, Carubv10014490m.g, Carubv10018774m.g, Carubv10023414m.g, Carubv10009047m.g,
Carubv10020185m.g, Carubv10016420m.g, Carubv10011563m.g, Carubv10005945m.g, Carubv10016214m.g, Carubv10011955m.g, Carubv10012693m.g, Carubv10016558m.g, Carubv10011837m.g, Carubv10022017m.g, Carubv10026928m.g, Carubv10001149m.g, Carubv10008821m.g, Carubv10028253m.g, Carubv10022637m.g, Carubv10015737m.g, Carubv10017920m.g, Carubv10000810m.g, Carubv10028307m.g, Carubv10020375m.g, Carubv10004635m.g, Carubv10015152m.g, Carubv10022611m.g, Carubv10028541m.g, Carubv10009313m.g,
Carubv10006469m.g, Carubv10012443m.g, Carubv10022933m.g, Carubv10019783m.g, Carubv10002913m.g, Carubv10022536m.g, Carubv10022334m.g, Carubv10019356m.g, Carubv10010412m.g, Carubv10023691m.g, Carubv10022828m.g, Carubv10007961m.g, Carubv10025029m.g, Carubv10003628m.g, Carubv10002331m.g, Carubv10013783m.g, Carubv10008764m.g, Carubv10027986m.g, Carubv10025218m.g, Carubv10018144m.g, Carubv10025393m.g, Carubv10023572m.g, Carubv10008264m.g, Carubv10002775m.g, Carubv10007160m.g,
Carubv10024644m.g, Carubv10016571m.g, Carubv10007161m.g, Carubv10027605m.g, Carubv10005549m.g, Carubv10007958m.g, Carubv10022247m.g, Carubv10012989m.g, Carubv10018938m.g, Carubv10006717m.g, Carubv10011613m.g, Carubv10025113m.g, Carubv10002598m.g, Carubv10003841m.g, Carubv10012708m.g, Carubv10019542m.g, Carubv10012375m.g, Carubv10003470m.g, Carubv10012208m.g, Carubv10005633m.g, Carubv10005768m.g, Carubv10005953m.g, Carubv10023215m.g, Carubv10011453m.g, Carubv10018030m.g,
Carubv10003710m.g, Carubv10010383m.g, Carubv10007104m.g, Carubv10003745m.g, Carubv10005225m.g, Carubv10024678m.g, Carubv10020415m.g, Carubv10008255m.g, Carubv10006816m.g, Carubv10022493m.g, Carubv10028298m.g, Carubv10024899m.g, Carubv10008562m.g, Carubv10018180m.g, Carubv10020174m.g, Carubv10021784m.g, Carubv10003830m.g, Carubv10003895m.g, Carubv10017833m.g, Carubv10020713m.g, Carubv10004329m.g, Carubv10022345m.g, Carubv10018299m.g, Carubv10028392m.g, Carubv10008742m.g,
Carubv10025111m.g, Carubv10026226m.g, Carubv10022291m.g, Carubv10016857m.g, Carubv10012385m.g, Carubv10014675m.g, Carubv10016750m.g, Carubv10009090m.g, Carubv10001861m.g, Carubv10022366m.g, Carubv10001432m.g, Carubv10012555m.g, Carubv10000580m.g, Carubv10016352m.g, Carubv10013471m.g, Carubv10006304m.g, Carubv10003257m.g, Carubv10012726m.g, Carubv10028050m.g, Carubv10001657m.g, Carubv10016166m.g, Carubv10010413m.g, Carubv10002081m.g, Carubv10011826m.g, Carubv10028444m.g,
Carubv10007450m.g, Carubv10016169m.g, Carubv10022155m.g, Carubv10000998m.g, Carubv10027636m.g, Carubv10019372m.g, Carubv10028089m.g, Carubv10025255m.g, Carubv10003152m.g, Carubv10028597m.g, Carubv10021908m.g, Carubv10028275m.g, Carubv10020608m.g, Carubv10012014m.g, Carubv10006425m.g, Carubv10001001m.g, Carubv10004293m.g, Carubv10028631m.g, Carubv10020132m.g, Carubv10016172m.g, Carubv10005714m.g, Carubv10006031m.g, Carubv10008398m.g, Carubv10023974m.g, Carubv10007414m.g,
Carubv10027461m.g, Carubv10007413m.g, Carubv10020209m.g, Carubv10012497m.g, Carubv10005035m.g, Carubv10015595m.g, Carubv10004156m.g, Carubv10009754m.g, Carubv10009791m.g, Carubv10023342m.g, Carubv10019553m.g, Carubv10007183m.g, Carubv10024473m.g, Carubv10018362m.g, Carubv10024581m.g, Carubv10006790m.g, Carubv10015770m.g, Carubv10008854m.g, Carubv10011681m.g, Carubv10028276m.g, Carubv10018658m.g, Carubv10008007m.g, Carubv10023217m.g, Carubv10025136m.g, Carubv10028320m.g,
Carubv10013000m.g, Carubv10009460m.g, Carubv10027798m.g, Carubv10012178m.g, Carubv10015187m.g, Carubv10005698m.g, Carubv10018561m.g, Carubv10002618m.g, Carubv10005619m.g, Carubv10007123m.g, Carubv10017406m.g, Carubv10025032m.g, Carubv10012457m.g, Carubv10022326m.g, Carubv10010998m.g, Carubv10015819m.g, Carubv10016315m.g, Carubv10024904m.g, Carubv10002557m.g, Carubv10025920m.g, Carubv10013840m.g, Carubv10016188m.g, Carubv10013877m.g, Carubv10027742m.g, Carubv10004459m.g,
Carubv10021472m.g, Carubv10008645m.g, Carubv10000934m.g, Carubv10002940m.g, Carubv10016031m.g, Carubv10009215m.g, Carubv10018702m.g, Carubv10003549m.g, Carubv10003115m.g, Carubv10003791m.g, Carubv10019286m.g, Carubv10006012m.g, Carubv10022250m.g, Carubv10026613m.g, Carubv10000586m.g, Carubv10018373m.g, Carubv10016819m.g, Carubv10010657m.g, Carubv10007189m.g, Carubv10008260m.g, Carubv10008986m.g, Carubv10019529m.g, Carubv10025418m.g, Carubv10007592m.g, Carubv10015786m.g,
Carubv10027145m.g, Carubv10025367m.g, Carubv10015504m.g, Carubv10006001m.g, Carubv10023925m.g, Carubv10009584m.g, Carubv10027386m.g, Carubv10005556m.g, Carubv10007145m.g, Carubv10017480m.g, Carubv10024774m.g, Carubv10018761m.g, Carubv10007262m.g, Carubv10007907m.g, Carubv10002279m.g, Carubv10016033m.g, Carubv10006819m.g, Carubv10027900m.g, Carubv10003540m.g, Carubv10028027m.g, Carubv10011318m.g, Carubv10006736m.g, Carubv10009816m.g, Carubv10004662m.g, Carubv10017753m.g,
Carubv10020331m.g, Carubv10028280m.g, Carubv10006426m.g, Carubv10005672m.g, Carubv10028689m.g, Carubv10024569m.g, Carubv10013570m.g, Carubv10025979m.g, Carubv10020507m.g, Carubv10010331m.g, Carubv10010738m.g, Carubv10012082m.g, Carubv10022407m.g, Carubv10024746m.g, Carubv10027384m.g, Carubv10025362m.g, Carubv10022991m.g, Carubv10022466m.g, Carubv10019295m.g, Carubv10000468m.g, Carubv10026169m.g, Carubv10011814m.g, Carubv10008547m.g, Carubv10027086m.g, Carubv10001752m.g,
Carubv10002857m.g, Carubv10018783m.g, Carubv10024961m.g, Carubv10018717m.g, Carubv10010685m.g, Carubv10018751m.g, Carubv10002414m.g, Carubv10023206m.g, Carubv10005606m.g, Carubv10015293m.g, Carubv10003721m.g, Carubv10019696m.g, Carubv10015630m.g, Carubv10015440m.g, Carubv10009429m.g, Carubv10007871m.g, Carubv10022171m.g, Carubv10028667m.g, Carubv10002453m.g, Carubv10027774m.g, Carubv10027278m.g, Carubv10010978m.g, Carubv10004327m.g, Carubv10027706m.g, Carubv10006224m.g,
Carubv10007963m.g, Carubv10018498m.g, Carubv10010854m.g, Carubv10015604m.g, Carubv10026879m.g, Carubv10010586m.g, Carubv10022295m.g, Carubv10015217m.g, Carubv10027877m.g, Carubv10007242m.g, Carubv10017332m.g, Carubv10014198m.g, Carubv10023398m.g, Carubv10000409m.g, Carubv10015346m.g, Carubv10013806m.g, Carubv10019475m.g, Carubv10002518m.g, Carubv10028252m.g, Carubv10011865m.g, Carubv10027547m.g, Carubv10010100m.g, Carubv10025337m.g, Carubv10004492m.g, Carubv10026678m.g,
Carubv10006984m.g, Carubv10004754m.g, Carubv10002482m.g, Carubv10002213m.g, Carubv10026590m.g, Carubv10005802m.g, Carubv10006622m.g, Carubv10016429m.g, Carubv10022088m.g, Carubv10005725m.g, Carubv10007351m.g, Carubv10025400m.g, Carubv10005332m.g, Carubv10009920m.g, Carubv10011096m.g, Carubv10014688m.g, Carubv10012595m.g, Carubv10022961m.g, Carubv10009124m.g, Carubv10017705m.g, Carubv10010626m.g, Carubv10001644m.g, Carubv10023428m.g, Carubv10000194m.g, Carubv10003153m.g,
Carubv10013161m.g, Carubv10021387m.g, Carubv10022959m.g, Carubv10003652m.g, Carubv10008337m.g, Carubv10006832m.g, Carubv10003234m.g, Carubv10021686m.g, Carubv10012661m.g, Carubv10018988m.g, Carubv10007855m.g, Carubv10010028m.g, Carubv10003584m.g, Carubv10028441m.g, Carubv10019193m.g, Carubv10016510m.g, Carubv10010871m.g, Carubv10024059m.g, Carubv10003537m.g, Carubv10004480m.g, Carubv10008668m.g, Carubv10009857m.g, Carubv10016466m.g, Carubv10015501m.g, Carubv10011879m.g,
Carubv10021355m.g, Carubv10019581m.g, Carubv10012692m.g, Carubv10027509m.g, Carubv10004025m.g, Carubv10006601m.g, Carubv10011546m.g, Carubv10015852m.g, Carubv10011400m.g, Carubv10017977m.g, Carubv10013521m.g, Carubv10024632m.g, Carubv10003332m.g, Carubv10021642m.g, Carubv10015111m.g, Carubv10010973m.g, Carubv10013545m.g, Carubv10018305m.g, Carubv10005103m.g, Carubv10024114m.g, Carubv10002312m.g, Carubv10000715m.g, Carubv10025154m.g, Carubv10010944m.g, Carubv10021399m.g,
Carubv10016505m.g, Carubv10007603m.g, Carubv10026924m.g, Carubv10015672m.g, Carubv10018656m.g, Carubv10022467m.g, Carubv10025410m.g, Carubv10020569m.g, Carubv10007362m.g, Carubv10014477m.g, Carubv10024222m.g, Carubv10015758m.g, Carubv10002051m.g, Carubv10026919m.g, Carubv10017065m.g, Carubv10002745m.g, Carubv10000269m.g, Carubv10018925m.g, Carubv10024693m.g, Carubv10024880m.g, Carubv10008713m.g, Carubv10004082m.g, Carubv10003339m.g, Carubv10024376m.g, Carubv10007782m.g,
Carubv10024352m.g, Carubv10003937m.g, Carubv10025880m.g, Carubv10025143m.g, Carubv10007142m.g, Carubv10010584m.g, Carubv10003133m.g, Carubv10005153m.g, Carubv10010881m.g, Carubv10012073m.g, Carubv10024531m.g, Carubv10021995m.g, Carubv10020877m.g, Carubv10006309m.g, Carubv10027454m.g, Carubv10027374m.g, Carubv10019604m.g, Carubv10011912m.g, Carubv10008127m.g, Carubv10000002m.g, Carubv10018195m.g, Carubv10001749m.g, Carubv10017219m.g, Carubv10015691m.g, Carubv10020871m.g,
Carubv10013114m.g, Carubv10022972m.g, Carubv10003219m.g, Carubv10012421m.g, Carubv10020982m.g, Carubv10006902m.g, Carubv10006809m.g, Carubv10001116m.g, Carubv10023956m.g, Carubv10005679m.g, Carubv10026661m.g, Carubv10005230m.g, Carubv10020009m.g, Carubv10011149m.g, Carubv10010042m.g, Carubv10021680m.g, Carubv10015564m.g, Carubv10001547m.g, Carubv10017364m.g, Carubv10008730m.g, Carubv10027856m.g, Carubv10004649m.g, Carubv10027866m.g, Carubv10011371m.g, Carubv10018916m.g

Regulon: Carubv10027108m.g targets
